EMBL GEMs Geobacillus icigianus G1w1: Galactose metabolism
Organism: Geobacillus icigianus G1w1
4 reactions and 2 genes.
The model file names no subsystems; reactions are grouped by the subsystem or pathway that their identifiers have in BiGG, VMH, KEGG or MetaCyc, so a group may be only a fragment of its pathway.

1. Galactose 1 phosphate uridylyltransferase, EC 2.7.7.64
   Alpha-D-Galactose 1-phosphate + H+ + UTP <-> Diphosphate + UDPgalactose  (cytosol)
   Genes: WP_033020575.1

2. Raffinose galactohydrolase, EC 3.2.1.22
   H2O + Raffinose -> D-Galactose + Sucrose  (cytosol)
   Genes: WP_033020693.1

3. Beta-glucuronidase (tryptophanyl)
   H2O + Tryptophanyl-beta-D-glucuronide -> D-Glucuronate + H+ + L-Tryptophan  (cytosol)

4. Glucuronosyltransferase (tryptophanyl)
   L-Tryptophan + UDP-D-glucuronate <-> UDP + Tryptophanyl-beta-D-glucuronide  (cytosol)

Genes: WP_033020575.1, WP_033020693.1